A KEGG organism pathway
Organism: Borrelia maritima (Prokaryotes > Bacteria > Spirochaetota > Borreliella)
Derived from the reference map by orthology, which does not show that the pathway is active here.
Only part of this genome's gene assignments is listed here.

Reactions
Acetyl-CoA <=> Acetoacetyl-CoA. 2 Acetyl-CoA <=> CoA + Acetoacetyl-CoA (R00238, EC 2.3.1.9). Catalysed by acetyl-CoA C-acetyltransferase: DB723_00530.

This pathway is Valine, leucine and isoleucine degradation - Borrelia maritima.
KEGG pathway bmat00280
Class: Metabolism > Amino acid metabolism
